Organism: Glycine max
Source: MapMan bin assignment (MapMan store resource 533)

Genes assigned to this bin (2):
- LOC100818474 (uncharacterized LOC100818474)
- LOC778073 (uncharacterized LOC778073)

MapMan bin: RNA biosynthesis > RNA polymerase II-dependent transcription > transcription initiation > SNAP snRNA transcription factor complex > component SNAPC4
Identifier: 15.3.3.7.3
Parent bin: RNA biosynthesis > RNA polymerase II-dependent transcription > transcription initiation > SNAP snRNA transcription factor complex
